MapMan bin: RNA biosynthesis > RNA polymerase III-dependent transcription > TFIIIc transcription factor complex > component TFC1/Tau95
Species: Oryza alta
Database: MapMan bin assignment (PLAZA 5.0)
Identifier: 15.4.4.1
Parent bin: RNA biosynthesis > RNA polymerase III-dependent transcription > TFIIIc transcription factor complex

Genes assigned to this bin (3):
- GWHGAZTO055546
- GWHGAZTO003177
- GWHGAZTO003176
